pyrimidine ribonucleosides salvage I

Organism: Rosa multiflora
Source: RmultifloraCyc enzyme list, placed on PMN pathways by enzyme name (computationally predicted pathway/genome database)

Steps:
1. H+ + H2O + cytidine => uridine + ammonium (EC 3.5.4.5; CYTIDEAM2-RXN)
   enzyme: cytidine deaminase, encoded by RMU_SC0005469.1_G000001, RMU_SC0002016.1_G000029, RMU_SC0002132.1_G000024, RMU_SC0003724.1_G000002, RMU_SC0003724.1_G000003, RMU_CO8272987.1_G000001, RMU_SC0010019.1_G000006
2. uridine + ATP => H+ + UMP + ADP (EC 2.7.1.48; URIDINEKIN-RXN)
   enzyme: uridine kinase, encoded by RMU_CO8519037.1_G000001, RMU_SC0000770.1_G000021, RMU_SC0025350.1_G000011, RMU_SC0001527.1_G000059, RMU_SC0001837.1_G000006, RMU_SC0002277.1_G000006, RMU_SC0003360.1_G000006, RMU_SC0003512.1_G000003, RMU_SC0004712.1_G000008, RMU_SSC0000282.1_G000014, RMU_CO8471141.1_G000001
3. cytidine + ATP => CMP + ADP + H+ (EC 2.7.1.48, 2.7.1.213; CYTIKIN-RXN)
   no enzyme is linked to this step in the database

Genes (18): RMU_SC0005469.1_G000001, RMU_SC0002016.1_G000029, RMU_SC0002132.1_G000024, RMU_SC0003724.1_G000002, RMU_SC0003724.1_G000003, RMU_CO8272987.1_G000001, RMU_SC0010019.1_G000006, RMU_CO8519037.1_G000001, RMU_SC0000770.1_G000021, RMU_SC0025350.1_G000011, RMU_SC0001527.1_G000059, RMU_SC0001837.1_G000006, RMU_SC0002277.1_G000006, RMU_SC0003360.1_G000006, RMU_SC0003512.1_G000003, RMU_SC0004712.1_G000008, RMU_SSC0000282.1_G000014, RMU_CO8471141.1_G000001

Identifier: PWY-7193
Pathway class: Pyrimidine Nucleotide Salvage
Part of: superpathway of pyrimidine ribonucleosides salvage
Linked pathways: CMP -> CMP phosphorylation; UMP -> UTP and CTP de novo biosynthesis
Evidence in the reference record: experimental

Summary (from the reference record of this pathway):
General Background The essential ribonucleoside triphosphates (UTP and CTP) can be synthesized either de novo (see superpathway of pyrimidine ribonucleotides de novo biosynthesis) or by utilizing free pyrimidine bases (uracil and cytosine) or their nucleosides (uridine and cytidine) by importing them from the environment. Both free bases and nucleosides can be imported into the cell by specialized transporters [PMID 8982282, 22616996, 22857534]. On the other hand, nucleotides (which are phosphorylated) can not be imported due to their negative charge, and thus can not be salvaged from the environment. Salvage is very important for many types of organisms and cells. Studies with the plant Arabidopsis thaliana showed that uracil salvage is necessary for early development [PMID 19563437] and that uridine salvage plays a crucial role in photoassimilate allocation and partioning [PMID 21828290]. The inability to salvage uracil caused a light-dependent dramatic pale-green to albino phenotype, dwarfism and the inability to produce viable progeny in loss-of-function mutants [PMID 19563437]. In mammals it is generally accepted that only the liver and kidney maintain de novo pyrimidine and purine synthesis, and supply other tissues and organs, including the brain, with pyrimidine nucleosides (mainly uridine) and purine nucleosides and bases for nucleotide synthesis [PMID 11782482, 15772079, 16769123]. Any of the pyrimidine bases and pyrimidine nucleosides can in theory serve as a total source of pyrimidine for ribonucleoside triphosphates biosynthesis (and subsequently for deoxyribonucleoside triphosphates synthesis). It is well documented that yeast prefer to salvage nucleobases, while animals prefer the salvage of nucleosides. About This Pathway The key enzyme in this salvage pathway is uridine-cytidine kinase (also known as uridine kinase, EC 2.7.1.48). This enzyme catalyzes the phosphorylation of the nucleosides uridine and cytidine to their monophosphate forms. The enzyme is found in archaea, bacteria, fungi, plants and animals, although some differences exists among the enzymes. For example, the enzyme from Escherichia coli prefers GTP as the phosphate donor [PMID 211379], while the mammalian enzyme prefers ATP. The enzymes from Arabidopsis thaliana are dual-domain proteins, with the second domain resembling EC 2.4.2.9, uracil phosphoribosyltransferase, although they were shown to lack such activity [PMID 19563437]. Another enzyme that participates in the salvage of nucleosides is cytidine deaminase (EC 3.5.4.5). It has been shown in Escherichia coli that exogenously supplied cytidine is not directly converted to CMP. Instead, a very active cytidine deaminase converts it rapidly to uridine, which is phosphorylated to UMP, and eventually converted to UTP and CTP. However, exogenously supplied cytidine will be phosphorylated to CMP if cytidine deaminase is blocked by mutation. This pathway was shown to be the exclusive pyrimidine ribonucleoside salvage pathway operating in potato tubers [PMID 12244448].
